# Micromonospora sp. WMMA1976

Carbohydrate-active enzymes of this genome, by CAZy family (locus or protein name [GenBank protein]).
Taxonomy ID: 3014995
Lineage: cellular organisms; Bacteria; Bacillati; Actinomycetota; Actinomycetes; Micromonosporales; Micromonosporaceae; Micromonospora; unclassified Micromonospora
Glycoside Hydrolases (GH) in 119 proteins; GlycosylTransferases (GT) in 77 proteins; Polysaccharide Lyases (PL) in 4 proteins; Carbohydrate Esterases (CE) in 19 proteins; Auxiliary Activitys (AA) in 5 proteins; Carbohydrate-Binding Modules (CBM) in 83 proteins

GH1 (6): O7546_06825 [WBC04678.1]; O7546_14030 [WBC06033.1]; O7546_26090 [WBC02553.1]; O7546_18165 [WBC06440.1]; O7546_21185 [WBC01649.1]; O7546_18470 [WBC01144.1]
GH2 (2): O7546_04925 [WBC04326.1]; O7546_04625 [WBC04266.1]
GH3 (5): O7546_04690 [WBC04279.1]; O7546_21245 [WBC01660.1]; O7546_14255 [WBC06076.1]; O7546_09020 [WBC05087.1]; O7546_16770 [WBC00825.1]
GH5+CBM2 (2): O7546_06230 [WBC04568.1]; O7546_07085 [WBC04722.1]
GH6+CBM2 (1): O7546_01320 [WBC03645.1]
GH9+CBM3+CBM2 (1): O7546_06860 [WBC04685.1]
GH10 (1): O7546_16795 [WBC00830.1]
GH10+CBM13 (1): O7546_30195 [WBC03305.1]
GH10+CBM13+GH62 (1): O7546_06865 [WBC04686.1]
GH10+CBM2 (2): O7546_15285 [WBC06274.1]; O7546_16950 [WBC00859.1]
GH11+CBM2 (1): O7546_17035 [WBC00876.1]
GH12+CBM2 (1): O7546_04130 [WBC04175.1]
GH13 (8): O7546_08370 [WBC04962.1]; O7546_12700 (TreY) [WBC05780.1]; O7546_22915 [WBC06499.1]; O7546_02230 [WBC03816.1]; O7546_23620 [WBC02098.1]; O7546_13400 [WBC06417.1]; O7546_02255 [WBC03821.1]; O7546_21365 [WBC01684.1]
GH13+CBM20+CBM20 (1): O7546_17020 [WBC00873.1]
GH13+CBM41+CBM41+CBM48+GH13 (1): O7546_18935 (PulA) [WBC01232.1]
GH15 (3): O7546_08860 [WBC05058.1]; O7546_22560 (OtsB) [WBC01902.1]; O7546_21095 [WBC01633.1]
GH16+CBM13 (1): O7546_15420 [WBC00563.1]
GH16+CBM6 (1): O7546_23640 [WBC02102.1]
GH20 (1): O7546_21770 [WBC06481.1]
GH25 (3): O7546_16475 [WBC00767.1]; O7546_02620 [WBC03886.1]; O7546_26570 [WBC02640.1]
GH26 (2): O7546_16755 [WBC00822.1]; O7546_28290 [WBC02953.1]
GH27+CBM13 (1): O7546_16930 [WBC00855.1]
GH31 (1): O7546_14265 [WBC06078.1]
GH33 (1): O7546_11300 [WBC05508.1]
GH36 (1): O7546_07090 [WBC04723.1]
GH39 (1): O7546_17970 [WBC01060.1]
GH42 (2): O7546_14270 [WBC06079.1]; O7546_07110 [WBC04727.1]
GH43 (1): O7546_01580 [WBC03694.1]
GH43+CBM13 (1): O7546_23685 [WBC02110.1]
GH43+CBM42 (2): O7546_10680 [WBC05390.1]; O7546_10725 [WBC05399.1]
GH43+CBM6+CBM2 (1): O7546_07645 [WBC06363.1]
GH51 (1): O7546_25790 [WBC02496.1]
GH51+CBM2 (1): O7546_13470 [WBC05923.1]
GH53 (1): O7546_07560 [WBC04811.1]
GH55 (1): O7546_01590 [WBC03696.1]
GH59+CBM13 (1): O7546_07650 [WBC04827.1]
GH63 (1): O7546_12330 [WBC05709.1]
GH64+CBM13 (1): O7546_18020 [WBC01069.1]
GH65 (2): O7546_30110 [WBC03289.1]; O7546_00935 [WBC03569.1]
GH67 (1): O7546_17980 [WBC01062.1]
GH78 (1): O7546_11645 [WBC05576.1]
GH81 (1): O7546_15310 [WBC06279.1]
GH87 (1): O7546_13375 [WBC05905.1]
GH87+CBM32+CBM32 (1): O7546_13405 [WBC05910.1]
GH95 (1): O7546_14245 [WBC06074.1]
GH95+CBM2 (1): O7546_11400 [WBC05527.1]
GH114 (1): O7546_05315 [WBC04397.1]
GH120 (1): O7546_10535 [WBC05362.1]
GH133 (1): O7546_18570 [WBC01164.1]
GH146+CBMnc+CBMnc (1): O7546_10720 [WBC05398.1]
GH176 (4): O7546_26205 [WBC02574.1]; O7546_16420 [WBC00756.1]; O7546_22745 [WBC01935.1]; O7546_08110 [WBC04913.1]
GH184 (12): O7546_14770 [WBC06173.1]; O7546_27190 [WBC02760.1]; O7546_14835 [WBC06185.1]; O7546_03635 [WBC04079.1]; O7546_26000 [WBC02536.1]; O7546_21985 [WBC01799.1]; O7546_23340 [WBC02044.1]; O7546_06985 [WBC04705.1]; O7546_12605 [WBC05762.1]; O7546_08730 [WBC05032.1]; O7546_10120 [WBC05287.1]; O7546_14840 [WBC06186.1]
GHnc (6): O7546_28230 [WBC02941.1]; O7546_19435 [WBC01326.1]; O7546_08100 [WBC04911.1]; O7546_02720 [WBC03906.1]; O7546_18565 [WBC01163.1]; O7546_25820 [WBC02502.1]
GHnc+CBM13 (1): O7546_17040 [WBC00877.1]
GHnc+CBM50 (1): O7546_15360 [WBC00552.1]
GT1 (6): O7546_28245 (fragment) [WBC02944.1]; O7546_14330 [WBC06091.1]; O7546_17120 [WBC00892.1]; O7546_11545 [WBC05556.1]; O7546_28250 (fragment) [WBC02945.1]; O7546_17065 [WBC00881.1]
GT2 (18): O7546_08950 [WBC05074.1]; O7546_12525 [WBC05746.1]; O7546_16760 [WBC00823.1]; O7546_00865 [WBC03558.1]; O7546_24510 [WBC02259.1]; O7546_04270 [WBC06328.1]; O7546_28165 [WBC02929.1]; O7546_28235 [WBC02942.1]; O7546_13305 [WBC05893.1]; O7546_08305 [WBC04950.1]; O7546_20165 [WBC01458.1]; O7546_10930 [WBC05438.1]; O7546_17145 [WBC00897.1]; O7546_14190 [WBC06063.1]; O7546_07620 [WBC06362.1]; O7546_04255 [WBC04199.1]; O7546_04250 [WBC04198.1]; O7546_12655 [WBC05771.1]
GT4 (24): O7546_12810 [WBC05800.1]; O7546_18575 [WBC01165.1]; O7546_27710 [WBC06556.1]; O7546_04265 [WBC04201.1]; O7546_20440 [WBC01508.1]; O7546_12690 [WBC05778.1]; O7546_08265 (fragment) [WBC04943.1]; O7546_23750 [WBC06509.1]; O7546_16655 [WBC00802.1]; O7546_08460 [WBC04980.1]; O7546_24010 [WBC02168.1]; O7546_11855 [WBC05618.1]; O7546_09950 [WBC05257.1]; O7546_08300 [WBC06370.1]; O7546_08470 [WBC04982.1]; O7546_08400 (GlgA) [WBC04968.1]; O7546_09150 [WBC05111.1]; O7546_08970 [WBC05077.1]; O7546_26050 (MshA) [WBC02545.1]; O7546_15595 [WBC00598.1]; O7546_08270 [WBC04944.1]; O7546_03150 [WBC03987.1]; O7546_08150 [WBC06369.1]; O7546_28335 [WBC02961.1]
GT4+GTnc (1): O7546_08260 (fragment) [WBC04942.1]
GT9 (2): O7546_08990 [WBC05081.1]; O7546_08960 (fragment) [WBC06376.1]
GT20 (2): O7546_22555 [WBC01901.1]; O7546_20380 [WBC01497.1]
GT26 (1): O7546_29210 [WBC03124.1]
GT28 (2): O7546_20020 (MurG) [WBC01433.1]; O7546_15570 [WBC00593.1]
GT39 (1): O7546_02070 [WBC03788.1]
GT51 (6): O7546_15345 [WBC00549.1]; O7546_27425 [WBC06552.1]; O7546_28730 [WBC03035.1]; O7546_23425 [WBC02061.1]; O7546_18780 [WBC01203.1]; O7546_22585 [WBC01906.1]
GT60 (1): O7546_17825 [WBC01031.1]
GT81 (1): O7546_12815 [WBC05801.1]
GT87 (4): O7546_28630 [WBC03017.1]; O7546_05945 [WBC04513.1]; O7546_09250 [WBC05130.1]; O7546_04395 [WBC04225.1]
GT119 (2): O7546_20025 [WBC06463.1]; O7546_29240 [WBC06573.1]
GTnc (4): O7546_00595 [WBC03508.1]; O7546_08275 [WBC04945.1]; O7546_08450 [WBC04978.1]; O7546_08965 [WBC05076.1]
PL1 (2): O7546_13430 [WBC05915.1]; O7546_16330 [WBC00738.1]
CE1 (1): O7546_20720 [WBC01562.1]
CE1+CBM2 (2): O7546_17170 [WBC00902.1]; O7546_13295 [WBC05891.1]
CE3+CBM13 (1): O7546_07640 [WBC04826.1]
CE3+CBM2 (1): O7546_05100 [WBC04361.1]
CE4 (4): O7546_23480 [WBC02072.1]; O7546_29980 [WBC03265.1]; O7546_15565 [WBC00592.1]; O7546_26245 [WBC02581.1]
CE4+CBM2 (1): O7546_28045 [WBC02911.1]
CE4+GT2 (1): O7546_23820 [WBC02132.1]
CE7 (3): O7546_11360 [WBC05520.1]; O7546_15550 [WBC00589.1]; O7546_17950 [WBC01056.1]
CE9 (1): O7546_26555 (NagA) [WBC02637.1]
CE14 (3): O7546_11410 [WBC05529.1]; O7546_03080 (McA) [WBC03974.1]; O7546_24305 (MshB) [WBC02222.1]
CEnc+CBM2 (1): O7546_07655 [WBC04828.1]
AA10 (1): O7546_03610 [WBC04074.1]
AA10+CBM12 (1): O7546_13475 [WBC05924.1]
AA10+CBM2 (3): O7546_18055 [WBC01076.1]; O7546_18910 [WBC01227.1]; O7546_06625 [WBC04640.1]
CBM2 (5): O7546_23680 [WBC02109.1]; O7546_07590 [WBC04817.1]; O7546_25695 [WBC02477.1]; O7546_07555 [WBC04810.1]; O7546_13445 [WBC05918.1]
CBM2+GH18 (2): O7546_23635 [WBC02101.1]; O7546_20225 [WBC01468.1]
CBM2+GH30 (1): O7546_13435 [WBC05916.1]
CBM2+GH48 (1): O7546_18465 [WBC06447.1]
CBM2+GH5 (1): O7546_13330 [WBC06415.1]
CBM2+GH5+CBM46 (1): O7546_02020 [WBC03779.1]
CBM2+GH6 (1): O7546_23020 [WBC01985.1]
CBM2+GH62 (1): O7546_13440 [WBC05917.1]
CBM2+PL11 (1): O7546_19630 [WBC01359.1]
CBM2+PL9 (1): O7546_10765 [WBC05407.1]
CBM4+GH9+CBM2 (1): O7546_08805 [WBC05047.1]
CBM6+CBM13 (2): O7546_21585 [WBC01724.1]; O7546_21590 [WBC01725.1]
CBM12+GH18 (1): O7546_14020 [WBC06031.1]
CBM13 (3): O7546_03655 [WBC04082.1]; O7546_10685 [WBC05391.1]; O7546_17015 [WBC00872.1]
CBM13+GH43 (1): O7546_10675 [WBC05389.1]
CBM13+GH43+CBM91 (1): O7546_16890 [WBC06433.1]
CBM13+GH62 (1): O7546_27950 [WBC02892.1]
CBM32 (2): O7546_15110 [WBC06239.1]; O7546_18170 (fragment) [WBC06441.1]
CBM32+CBM32+CBM32+GH87 (1): O7546_13410 [WBC05911.1]
CBM48+GH13 (3): O7546_08365 (GlgB) [WBC04961.1]; O7546_12695 (GlgX) [WBC05779.1]; O7546_12705 (TreZ) [WBC05781.1]
CBM50 (1): O7546_30045 [WBC03277.1]
CBM57+CBMnc (1): O7546_28295 [WBC02954.1]
CBM63 (1): O7546_04320 [WBC04211.1]
CBM92+CBM92 (1): O7546_28765 [WBC03042.1]
CBMnc (2): O7546_06565 [WBC04628.1]; O7546_06645 [WBC04644.1]